Retinol metabolism in Erpetoichthys calabaricus

Class: Cofactor metabolism. Proteins placed by automatic annotation (unreviewed entries).

Member: NADP-retinol dehydrogenase (EC 1.1.1.300). Genes: RDH10 (A0A8C4RWU3)
  all-trans-retinol + NADP(+) = all-trans-retinal + NADPH + H(+) [RHEA:25033]
